One subsystem of AGORA2 Pantoea agglomerans 190, a genome-scale metabolic model of Pantoea agglomerans 190, version 2.01: 35 reactions and 43 genes.
Reactions are grouped by the subsystem they have in other AGORA2 strains.

reaction | equation | compartment | EC | gene rule | PMID
6-phospho-beta-glucosidase | H2O + Salicin 6-phosphate → 2-(Hydroxymethyl)phenol + D-Glucose 6-phosphate | cytoplasm | 3.2.1.86 | Pantoea_agglomerans_190__.RAST.CDS.3922 or Pantoea_agglomerans_190__.RAST.CDS.4 | -
alpha-D-Glucose 6-phosphate ketol-isomerase | D-Glucose 6-phosphate ⇌ beta-D-glucose 6-phosphate | cytoplasm | 5.3.1.9 | Pantoea_agglomerans_190__.RAST.CDS.988 | -
beta-D-Glucose 6-phosphate ketol-isomerase | beta-D-glucose 6-phosphate ⇌ D-Fructose 6-phosphate | cytoplasm | 5.3.1.9 | Pantoea_agglomerans_190__.RAST.CDS.988 | -
Phosphofructokinase | ATP + D-Fructose 6-phosphate → ADP + D-Fructose 1,6-bisphosphate + H+ | cytoplasm | 2.7.1.11 | Pantoea_agglomerans_190__.RAST.CDS.2635 or Pantoea_agglomerans_190__.RAST.CDS.4563 | -
Fructose-Bisphosphate Aldolase | D-Fructose 1,6-bisphosphate ⇌ Dihydroxyacetone phosphate + Glyceraldehyde 3-phosphate | cytoplasm | 4.1.2.13 | Pantoea_agglomerans_190__.RAST.CDS.3941 or Pantoea_agglomerans_190__.RAST.CDS.1269 | -
Triose-Phosphate Isomerase | Dihydroxyacetone phosphate ⇌ Glyceraldehyde 3-phosphate | cytoplasm | 5.3.1.1 | Pantoea_agglomerans_190__.RAST.CDS.1095 or Pantoea_agglomerans_190__.RAST.CDS.4560 | -
Glyceraldehyde-3-Phosphate Dehydrogenase | Glyceraldehyde 3-phosphate + NAD+ + phosphate ⇌ 3-Phospho-D-glyceroyl phosphate + H+ + NADH | cytoplasm | 1.2.1.12, 1.2.1.59 | Pantoea_agglomerans_190__.RAST.CDS.2951 | -
Acylphosphatase | 3-Phospho-D-glyceroyl phosphate + H2O → 3-Phospho-D-glycerate + H+ + phosphate | cytoplasm | 3.6.1.7 | Pantoea_agglomerans_190__.RAST.CDS.2073 | -
Phosphoglycerate Kinase | 3-Phospho-D-glycerate + ATP ⇌ 3-Phospho-D-glyceroyl phosphate + ADP | cytoplasm | 2.7.2.3 | Pantoea_agglomerans_190__.RAST.CDS.3942 | -
Phosphoglycerate Mutase | D-Glycerate 2-phosphate ⇌ 3-Phospho-D-glycerate | cytoplasm | 5.4.2.1, 5.4.2.11, 5.4.2.12 | Pantoea_agglomerans_190__.RAST.CDS.1862 or Pantoea_agglomerans_190__.RAST.CDS.1331 | -
Fructose-Bisphosphatase | D-Fructose 1,6-bisphosphate + H2O → D-Fructose 6-phosphate + phosphate | cytoplasm | 3.1.3.11 | Pantoea_agglomerans_190__.RAST.CDS.4555 or Pantoea_agglomerans_190__.RAST.CDS.4170 | -
Glucose-6-Phosphate Isomerase | D-Glucose 6-phosphate ⇌ D-Fructose 6-phosphate | cytoplasm | 5.3.1.9 | Pantoea_agglomerans_190__.RAST.CDS.988 | -
Phosphoglucomutase | D-Glucose 1-phosphate ⇌ D-Glucose 6-phosphate | cytoplasm | 5.4.2.2, 5.4.2.5, 5.4.2.8 | Pantoea_agglomerans_190__.RAST.CDS.1818 | -
Salicin 6 phosphate glucohydrolase | H2O + Salicin 6-phosphate → 2-(Hydroxymethyl)phenol + beta-D-glucose 6-phosphate | cytoplasm | 3.2.1.86 | Pantoea_agglomerans_190__.RAST.CDS.107 or Pantoea_agglomerans_190__.RAST.CDS.3922 or Pantoea_agglomerans_190__.RAST.CDS.4 | -
Arbutin 6-phosphate glucohydrolase | Arbutin 6-phosphate + H2O → D-Glucose 6-phosphate + Hydroquinone | cytoplasm | 3.2.1.86 | Pantoea_agglomerans_190__.RAST.CDS.4 or Pantoea_agglomerans_190__.RAST.CDS.3922 | -
Arbutin 6-phosphate glucohydrolase | Arbutin 6-phosphate + H2O → beta-D-glucose 6-phosphate + Hydroquinone | cytoplasm | 3.2.1.86 | Pantoea_agglomerans_190__.RAST.CDS.107 or Pantoea_agglomerans_190__.RAST.CDS.4 or Pantoea_agglomerans_190__.RAST.CDS.3922 | -
alcohol dehydrogenase (ethanol) | Ethanol + NAD+ ⇌ Acetaldehyde + H+ + NADH | cytoplasm | 1.1.1.1, 1.1.1.71 | Pantoea_agglomerans_190__.RAST.CDS.1021 or Pantoea_agglomerans_190__.RAST.CDS.2931 or Pantoea_agglomerans_190__.RAST.CDS.100 or Pantoea_agglomerans_190__.RAST.CDS.1766 or Pantoea_agglomerans_190__.RAST.CDS.4499 or Pantoea_agglomerans_190__.RAST.CDS.1434 or Pantoea_agglomerans_190__.RAST.CDS.3027 or Pantoea_agglomerans_190__.RAST.CDS.669 | -
Aldehyde Dehydrogenase (Acetaldehyde, NAD) | Acetaldehyde + H2O + NAD+ → Acetate + 2 H+ + NADH | cytoplasm | 1.2.1.3, 1.2.1.5 | Pantoea_agglomerans_190__.RAST.CDS.2319 or Pantoea_agglomerans_190__.RAST.CDS.3259 or Pantoea_agglomerans_190__.RAST.CDS.733 | -
Acetyl Coenzyme A Synthetase | Acetate + ATP + CoA → Acetyl-CoA + AMP + Diphosphate | cytoplasm | 6.2.1.1 | Pantoea_agglomerans_190__.RAST.CDS.1043 | -
pyruvate dehydrogenase (dihydrolipoamide) reversible | S-Acetyldihydrolipoamide + CoA ⇌ Acetyl-CoA + dihydrolipoamide | cytoplasm | 2.3.1.12 | Pantoea_agglomerans_190__.RAST.CDS.1421 | -
pyruvate dehydrogenase (dihydrolipoamide dehydrogenase) | dihydrolipoamide + NAD+ → H+ + lipoamide + NADH | cytoplasm | 1.8.1.4 | Pantoea_agglomerans_190__.RAST.CDS.1422 | -
Thiamin diphosphate carboxylase | Acetaldehyde + Thiamine diphosphate ⇌ Hydroxy ethyl Thiamin diphosphate | cytoplasm | - | Pantoea_agglomerans_190__.RAST.CDS.3592 | -
aldehyde dehydrogenase D glyceraldehyde NAD | D-Glyceraldehyde + H2O + NAD+ → D-glycerate + 2 H+ + NADH | cytoplasm | - | Pantoea_agglomerans_190__.RAST.CDS.3259 or Pantoea_agglomerans_190__.RAST.CDS.2319 or Pantoea_agglomerans_190__.RAST.CDS.733 | -
6-phospho-beta-glucosidase | 6-Phospho-beta-D-glucosyl-(1,4)-D-glucose + H2O → D-Glucose 6-phosphate + D-glucose | cytoplasm | 3.2.1.86 | Pantoea_agglomerans_190__.RAST.CDS.3922 or Pantoea_agglomerans_190__.RAST.CDS.4 | -
aldose 1-epimerase (glucose), reversible | beta D-glucose ⇌ D-glucose | cytoplasm | 5.1.3.3 | Pantoea_agglomerans_190__.RAST.CDS.1863 | -
Hexokinase (D-Glucose:ATP) | ATP + D-glucose → ADP + D-Glucose 6-phosphate + H+ | cytoplasm | 2.7.1.1, 2.7.1.2 | Pantoea_agglomerans_190__.RAST.CDS.3591 | -
Enolase | D-Glycerate 2-phosphate ⇌ H2O + Phosphoenolpyruvate | cytoplasm | 4.2.1.11 | Pantoea_agglomerans_190__.RAST.CDS.3850 | -
Pyruvate Kinase | ADP + H+ + Phosphoenolpyruvate → ATP + Pyruvate | cytoplasm | 2.7.1.40 | Pantoea_agglomerans_190__.RAST.CDS.3054 or Pantoea_agglomerans_190__.RAST.CDS.2498 | -
L-Lactate Dehydrogenase | L-lactate + NAD+ ⇌ H+ + NADH + Pyruvate | cytoplasm | 1.1.1.27 | Pantoea_agglomerans_190__.RAST.CDS.1580 | -
phosphoenolpyruvate synthase | ATP + H2O + Pyruvate → AMP + 2 H+ + Phosphoenolpyruvate + phosphate | cytoplasm | 2.7.9.2 | Pantoea_agglomerans_190__.RAST.CDS.2484 | -
fructose-1-phosphate kinase | ATP + D-Fructose 1-phosphate → ADP + D-Fructose 1,6-bisphosphate + H+ | cytoplasm | 2.7.1.56 | unknown gene and Pantoea_agglomerans_190__.RAST.CDS.3420 | -
Glucose-1-phosphatase, irreversible | D-Glucose 1-phosphate + H2O → D-glucose + phosphate | cytoplasm | - | Pantoea_agglomerans_190__.RAST.CDS.2076 | -
glucose-1-phosphate adenylyltransferase | ATP + D-Glucose 1-phosphate + H+ → ADP alpha-D-glucoside(2-) + Diphosphate | cytoplasm | 2.7.7.27 | unknown gene and Pantoea_agglomerans_190__.RAST.CDS.4382 | -
ATPD-glucose 6-phosphotransferase | ATP + beta D-glucose → ADP + beta-D-glucose 6-phosphate + H+ | cytoplasm | 2.7.1.1 | Pantoea_agglomerans_190__.RAST.CDS.3591 | -
Phosphofructokinase | ATP + D-Tagatose 6-phosphate → ADP + H+ + D-Tagatose 1,6-biphosphate | cytoplasm | 2.7.1.11 | (Pantoea_agglomerans_190__.RAST.CDS.3420 and unknown gene) or Pantoea_agglomerans_190__.RAST.CDS.2635 or Pantoea_agglomerans_190__.RAST.CDS.4563 | -

Subsystem: Glycolysis/gluconeogenesis